Pathway: Butanoate metabolism - Paenibacillus protaetiae
KEGG pathway pprt00650
Organism: Paenibacillus protaetiae (Prokaryotes > Bacteria > Bacilli > Paenibacillus)
Genes are placed on KEGG's reference pathway by orthology. The organism may not use every step.
Class: Metabolism > Carbohydrate metabolism

Reactions
Acetyl-CoA <=> Acetoacetyl-CoA. 2 Acetyl-CoA <=> CoA + Acetoacetyl-CoA (R00238, EC 2.3.1.9). Catalysed by acetyl-CoA C-acetyltransferase: ET464_04960.
Succinate <=> Fumarate. Quinone + Succinate <=> Hydroquinone + Fumarate (R02164, EC 1.3.5.1). Catalysed by succinate dehydrogenase flavoprotein subunit: sdhA (ET464_19575); succinate dehydrogenase iron-sulfur subunit: sdhB (ET464_19580); succinate dehydrogenase cytochrome b subunit: ET464_19570.
Pyruvate => (S)-2-Acetolactate. (S)-2-Acetolactate + CO2 <=> 2 Pyruvate (R00226, EC 2.2.1.6). Catalysed by acetolactate synthase I/II/III large subunit: ilvB (ET464_10040); acetolactate synthase I/III small subunit: ilvN (ET464_10035).
Pyruvate => Acetyl-CoA. 2 Reduced ferredoxin + Acetyl-CoA + CO2 + 2 H+ <=> 2 Oxidized ferredoxin + Pyruvate + CoA (R01196, EC 1.2.7.11). Catalysed by 2-oxoglutarate/2-oxoacid ferredoxin oxidoreductase subunit alpha: ET464_03975; 2-oxoglutarate/2-oxoacid ferredoxin oxidoreductase subunit beta: ET464_03980.
Crotonoyl-CoA => Butanoyl-CoA. Butanoyl-CoA + NAD+ <=> Crotonoyl-CoA + NADH + H+ (R01171, EC 1.3.1.44). Catalysed by enoyl-[acyl-carrier protein] reductase / trans-2-enoyl-CoA reductase (NAD+): ET464_08680.
(S)-3-Hydroxybutanoyl-CoA <=> Acetoacetyl-CoA. (S)-3-Hydroxybutanoyl-CoA + NAD+ <=> Acetoacetyl-CoA + NADH + H+ (R01975, EC 1.1.1.35). Catalysed by 3-hydroxyacyl-CoA dehydrogenase: ET464_04535.
(S)-3-Hydroxybutanoyl-CoA <=> Acetoacetyl-CoA. (S)-3-Hydroxybutanoyl-CoA + NADP+ <=> Acetoacetyl-CoA + NADPH + H+ (R01976, EC 1.1.1.157). Catalysed by 3-hydroxybutyryl-CoA dehydrogenase: ET464_06665.
(R)-3-Hydroxybutanoyl-CoA <=> Crotonoyl-CoA. (R)-3-Hydroxybutanoyl-CoA <=> Crotonoyl-CoA + H2O (R03027, EC 4.2.1.55). Catalysed by 3-hydroxybutyryl-CoA dehydratase: ET464_04970.
